Pathway: Porphyrin metabolism - Citricoccus sp. SGAir0253
KEGG pathway cig00860
Organism: Citricoccus sp. SGAir0253 (Prokaryotes > Bacteria > Actinomycetota > Citricoccus)
Projected from a reference pathway through KEGG orthologs, so not all of it need apply to this organism.
Class: Metabolism > Metabolism of cofactors and vitamins

Reactions
(S)-4-Amino-5-oxopentanoate => 5-Aminolevulinate. 5-Aminolevulinate <=> (S)-4-Amino-5-oxopentanoate (R02272, EC 5.4.3.8). Catalysed by glutamate-1-semialdehyde 2,1-aminomutase: E7744_14585, hemL (E7744_05540).
5-Aminolevulinate => Porphobilinogen. 2 5-Aminolevulinate <=> Porphobilinogen + 2 H2O (R00036, EC 4.2.1.24). Catalysed by porphobilinogen synthase: hemB (E7744_05535).
Uroporphyrinogen III => Coproporphyrinogen III. Uroporphyrinogen III <=> Coproporphyrinogen III + 4 CO2 (R03197, EC 4.1.1.37). Catalysed by uroporphyrinogen decarboxylase: hemE (E7744_05500).
Protoporphyrin => Heme. Protoporphyrin + Fe2+ <=> Heme + 2 H+ (R00310, EC 4.98.1.1). Catalysed by protoporphyrin/coproporphyrin ferrochelatase: E7744_05515.
Coproporphyrin III => Fe-coproporphyrin III. Fe-coproporphyrin III + 2 H+ <=> Coproporphyrin III + Fe2+ (R11329, EC 4.99.1.9). Catalysed by protoporphyrin/coproporphyrin ferrochelatase: E7744_05515.
Uroporphyrinogen I => Coproporphyrinogen I. Uroporphyrinogen I <=> Coproporphyrinogen I + 4 CO2 (R04972, EC 4.1.1.37). Catalysed by uroporphyrinogen decarboxylase: hemE.
Heme => Heme O. Heme + H2O + trans,trans-Farnesyl diphosphate <=> Heme O + Diphosphate (R07411, EC 2.5.1.141). Catalysed by heme o synthase: E7744_07910.
